IMP biosynthesis via de novo pathway in Aspergillus ibericus CBS 121593

Class: Purine metabolism. Proteins placed by automatic annotation (unreviewed entries).

Sub-pathway: 5-amino-1-(5-phospho-D-ribosyl)imidazole from N(2)-formyl-N(1)-(5-phospho-D-ribosyl)glycinamide
Step 1 of 2: phosphoribosylformylglycinamidine synthase (EC 6.3.5.3). Genes: BO80DRAFT_427493 (A0A395GRM5)
  N(2)-formyl-N(1)-(5-phospho-beta-D-ribosyl)glycinamide + L-glutamine + ATP + H2O = 2-formamido-N(1)-(5-O-phospho-beta-D-ribosyl)acetamidine + L-glutamate + ADP + phosphate + H(+) [RHEA:17129]
Step 2 of 2: phosphoribosylformylglycinamidine cyclo-ligase (EC 6.3.3.1); phosphoribosylamine--glycine ligase (EC 6.3.4.13). Genes: BO80DRAFT_500988 (A0A395H528)
  2-formamido-N(1)-(5-O-phospho-beta-D-ribosyl)acetamidine + ATP = 5-amino-1-(5-phospho-beta-D-ribosyl)imidazole + ADP + phosphate + H(+) [RHEA:23032]
  5-phospho-beta-D-ribosylamine + glycine + ATP = N(1)-(5-phospho-beta-D-ribosyl)glycinamide + ADP + phosphate + H(+) [RHEA:17453]

Sub-pathway: 5-amino-1-(5-phospho-D-ribosyl)imidazole-4-carboxylate from 5-amino-1-(5-phospho-D-ribosyl)imidazole (carboxylase route)
Step 1 of 1: phosphoribosylaminoimidazole carboxylase (EC 4.1.1.21). Genes: BO80DRAFT_381725 (A0A395H0B5)
  5-amino-1-(5-phospho-D-ribosyl)imidazole-4-carboxylate + H(+) = 5-amino-1-(5-phospho-beta-D-ribosyl)imidazole + CO2 [RHEA:10792]

Sub-pathway: 5-amino-1-(5-phospho-D-ribosyl)imidazole-4-carboxamide from 5-amino-1-(5-phospho-D-ribosyl)imidazole-4-carboxylate
Step 2 of 2: adenylosuccinate lyase (EC 4.3.2.2). Genes: BO80DRAFT_428365 (A0A395GQG9)
  (2S)-2-[5-amino-1-(5-phospho-beta-D-ribosyl)imidazole-4-carboxamido]succinate = 5-amino-1-(5-phospho-beta-D-ribosyl)imidazole-4-carboxamide + fumarate [RHEA:23920]
  N(6)-(1,2-dicarboxyethyl)-AMP = fumarate + AMP [RHEA:16853]

Sub-pathway: IMP from 5-formamido-1-(5-phospho-D-ribosyl)imidazole-4-carboxamide
Step 1 of 1: IMP cyclohydrolase (EC 3.5.4.10); phosphoribosylaminoimidazolecarboxamide formyltransferase (EC 2.1.2.3). Genes: BO80DRAFT_421069 (A0A395HDB1)
  IMP + H2O = 5-formamido-1-(5-phospho-D-ribosyl)imidazole-4-carboxamide [RHEA:18445]
  (6R)-10-formyltetrahydrofolate + 5-amino-1-(5-phospho-beta-D-ribosyl)imidazole-4-carboxamide = 5-formamido-1-(5-phospho-D-ribosyl)imidazole-4-carboxamide + (6S)-5,6,7,8-tetrahydrofolate [RHEA:22192]

Sub-pathway: N(1)-(5-phospho-D-ribosyl)glycinamide from 5-phospho-alpha-D-ribose 1-diphosphate
Step 1 of 2: amidophosphoribosyltransferase (EC 2.4.2.14). Genes: BO80DRAFT_351562 (A0A395H8X0)
  5-phospho-beta-D-ribosylamine + L-glutamate + diphosphate = 5-phospho-alpha-D-ribose 1-diphosphate + L-glutamine + H2O [RHEA:14905]

Not placed at a step:
Other members. Genes: BO80DRAFT_498493 (A0A395HEK7)
